A KEGG organism pathway
Organism: Heyndrickxia sporothermodurans (Prokaryotes > Bacteria > Bacilli > Heyndrickxia)
Projected from a reference pathway through KEGG orthologs, so not all of it need apply to this organism.
Only part of this genome's gene assignments is listed here.

Reactions
Perillyl aldehyde => Perillic acid. Perillyl aldehyde + H2O + NAD+ <=> Perillic acid + NADH + H+ (R06366, EC 1.2.1.3). Catalysed by aldehyde dehydrogenase (NAD+): JGZ69_12550.

This pathway is Limonene and pinene degradation - Heyndrickxia sporothermodurans.
KEGG pathway hspo00903
Class: Metabolism > Metabolism of terpenoids and polyketides
